# RNA processing > RNA surveillance > exosome complex > EXO9 core complex > component RRP4

Organism: Physcomitrium patens
Source: MapMan bin assignment (PLAZA 5.0)

Genes assigned to this bin (1):
- LOC112280670 (exosome complex component RRP4 homolog)

Identifier: 16.4.1.1.7
Parent bin: RNA processing > RNA surveillance > exosome complex > EXO9 core complex
